superpathway of sucrose and starch metabolism I (non-photosynthetic tissue)

Organism: Prunus avium
Source: SweetcherryCyc enzyme list, placed on PMN pathways by enzyme name (computationally predicted pathway/genome database)

Identifier: PWYQT-4466
Sub-pathways: starch biosynthesis; sucrose degradation III (sucrose invertase)
Evidence in the reference record: computational

Reaction steps:
1. α-D-glucose 6-phosphate <=> β-D-glucose 6-phosphate (EC 5.1.3.15; GLUCOSE-6-PHOSPHATE-1-EPIMERASE-RXN; spontaneous)
   enzyme: D-glucose 6-phosphate 1-epimerase, encoded by PAV_SC0000040.1_G480.1.MK, PAV_SC0000754.1_G100.1.MK, PAV_SC0000099.1_G610.1.MK, PAV_SC0001371.1_G080.1.MK, PAV_SC0000254.1_G290.1.MK, PAV_SC0000624.1_G2480.1.MK
2. UDP-α-D-glucose + diphosphate <=> α-D-glucopyranose 1-phosphate + UTP + H+ (EC 2.7.7.64, 2.7.7.9; GLUC1PURIDYLTRANS-RXN)
   no enzyme is linked to this step in the database
[starch biosynthesis]
3. β-D-fructofuranose 6-phosphate <=> α-D-glucose 6-phosphate (EC 5.3.1.9; PGLUCISOM-RXN)
   enzyme: glucose-6-phosphate isomerase, encoded by PAV_SC0000078.1_G020.1.MK, PAV_SC0001196.1_G060.1.BR, PAV_SC0001275.1_G700.1.BR, PAV_SC0000257.1_G920.1.MK, PAV_SC0000009.1_G170.1.BR, PAV_SC0000624.1_G1830.1.BR
4. D-glucopyranose 6-phosphate <=> α-D-glucopyranose 1-phosphate (EC 5.4.2.2; PHOSPHOGLUCMUT-RXN)
   enzyme: phosphoglucomutase, encoded by PAV_SC0000084.1_G410.1.MK, PAV_SC0000893.1_G010.1.MK, PAV_SC0001405.1_G260.1.MK, PAV_SC0000221.1_G250.1.MK
5. H+ + α-D-glucopyranose 1-phosphate + ATP => ADP-α-D-glucose + diphosphate (EC 2.7.7.27; GLUC1PADENYLTRANS-RXN)
   enzyme: glucose-1-phosphate adenylyltransferase, encoded by PAV_SC0001575.1_G010.1.MK, PAV_SC0001878.1_G090.1.MK, PAV_SC0002208.1_G820.1.MK, PAV_SC0000488.1_G520.1.MK, PAV_CO4063347.1_G010.1.MK, PAV_SC0000557.1_G190.1.MK
6. ADP-α-D-glucose + a (1→4)-α-D-glucan => ADP + a (1→4)-α-D-glucan (EC 2.4.1.21; GLYCOGENSYN-RXN)
   enzyme: glycogen synthase, encoded by PAV_SC0000713.1_G660.1.MK, PAV_SC0000910.1_G300.1.MK, PAV_SC0001029.1_G060.1.MK, PAV_SC0001289.1_G550.1.MK, PAV_SC0001335.1_G350.1.MK, PAV_CO4029805.1_G010.1.BR, PAV_CO4046943.1_G010.1.BR, PAV_SC0000484.1_G780.1.MK
7. a (1→4)-α-D-glucan => a (1,6)-α-D-glucosyl-(1,4)-α-glucan (EC 2.4.1.18; RXN-14371)
   enzyme: 1,4-alpha-glucan branching enzyme, encoded by PAV_SC0000326.1_G220.1.MK, PAV_SC0000363.1_G470.1.MK, PAV_SC0000367.1_G300.1.MK
8. n (1,6)-α-D-glucosyl-(1,4)-α-glucan + n H2O => n maltooligosaccharide + n (1,6)-α-D-glucosyl-(1,4)-α-glucan (EC 3.2.1.68; RXN-14380)
   enzyme: Isoamylase, encoded by PAV_SC0001248.1_G020.1.MK, PAV_SC0000257.1_G260.1.MK
9. n (1,6)-α-D-glucosyl-(1,4)-α-glucan => n amylopectin (RXN-14374; location: chloroplast stroma)
   no enzyme is linked to this step in the database
10. ADP-α-D-glucose + n (1→4)-α-D-glucan => ADP + n α-amylose (EC 2.4.1.242; RXN-14378)
   no enzyme is linked to this step in the database
   follows step 6
11. n α-amylose => n amylopectin (EC 2.4.1.18; RXN-14372)
   no enzyme is linked to this step in the database
12. n amylopectin + α-amylose => n starch (RXN-14373)
   no enzyme is linked to this step in the database
   follows step 10, 9
[sucrose degradation III (sucrose invertase)]
13. sucrose + H2O => β-D-fructofuranose + D-glucopyranose (EC 3.2.1.26, 3.2.1.48; 3.2.1.48-RXN)
   no enzyme is linked to this step in the database
14. D-glucopyranose + ATP => D-glucopyranose 6-phosphate + ADP + H+ (EC 2.7.1.1, 2.7.1.2; GLUCOKIN-RXN)
   enzyme: hexokinase, encoded by PAV_SC0000764.1_G430.1.MK, PAV_SC0001364.1_G170.1.MK, PAV_SC0000212.1_G990.1.MK, PAV_SC0000376.1_G050.1.MK, PAV_SC0000015.1_G280.1.MK
   enzyme: glucokinase, encoded by PAV_SC0001781.1_G120.1.MK
15. β-D-fructofuranose + ATP => H+ + β-D-fructofuranose 6-phosphate + ADP (EC 2.7.1.4; FRUCTOKINASE-RXN)
   enzyme: fructokinase, encoded by PAV_SC0006064.1_G030.1.MK, PAV_SC0000072.1_G680.1.MK, PAV_SC0000983.1_G060.1.MK, PAV_SC0000176.1_G100.1.MK, PAV_SC0001405.1_G270.1.MK, PAV_SC0001781.1_G120.1.MK, PAV_SC0000376.1_G050.1.MK, PAV_SC0000464.1_G690.1.MK, PAV_SC0000500.1_G430.1.MK, PAV_SC0000500.1_G450.1.MK, PAV_SC0003434.1_G180.1.MK
   follows step 13

Genes (50): PAV_SC0000040.1_G480.1.MK, PAV_SC0000754.1_G100.1.MK, PAV_SC0000099.1_G610.1.MK, PAV_SC0001371.1_G080.1.MK, PAV_SC0000254.1_G290.1.MK, PAV_SC0000624.1_G2480.1.MK, PAV_SC0000078.1_G020.1.MK, PAV_SC0001196.1_G060.1.BR, PAV_SC0001275.1_G700.1.BR, PGI1, PAV_SC0000009.1_G170.1.BR, PAV_SC0000624.1_G1830.1.BR, PAV_SC0000084.1_G410.1.MK, PAV_SC0000893.1_G010.1.MK, PGM, PAV_SC0000221.1_G250.1.MK, PAV_SC0001575.1_G010.1.MK, PAV_SC0001878.1_G090.1.MK, PAV_SC0002208.1_G820.1.MK, ADG1, PAV_CO4063347.1_G010.1.MK, PAV_SC0000557.1_G190.1.MK, PAV_SC0000713.1_G660.1.MK, PAV_SC0000910.1_G300.1.MK, PAV_SC0001029.1_G060.1.MK, PAV_SC0001289.1_G550.1.MK, PAV_SC0001335.1_G350.1.MK, PAV_CO4029805.1_G010.1.BR, PAV_CO4046943.1_G010.1.BR, PAV_SC0000484.1_G780.1.MK, PAV_SC0000326.1_G220.1.MK, PAV_SC0000363.1_G470.1.MK, PAV_SC0000367.1_G300.1.MK, ISA1, PAV_SC0000257.1_G260.1.MK, PAV_SC0000764.1_G430.1.MK, PAV_SC0001364.1_G170.1.MK, PAV_SC0000212.1_G990.1.MK, PAV_SC0001781.1_G120.1.MK, HKL1, PAV_SC0000015.1_G280.1.MK, PAV_SC0006064.1_G030.1.MK, PAV_SC0000072.1_G680.1.MK, PAV_SC0000983.1_G060.1.MK, PAV_SC0000176.1_G100.1.MK, PAV_SC0001405.1_G270.1.MK, PAV_SC0000464.1_G690.1.MK, PAV_SC0000500.1_G430.1.MK, PAV_SC0000500.1_G450.1.MK, FLN1
